One subsystem of 2652276.4 (emmamglass/ProbioticsAndWomensHealth), a genome-scale metabolic model of Holdemanella porci: 14 reactions and 34 genes.
The model file names no subsystems; reactions are grouped by the subsystem or pathway that their identifiers have in BiGG, VMH, KEGG or MetaCyc, so a group may be only a fragment of its pathway.
The model names genes by KEGG entries, such as eat:EAT1b_1052. These are probably homologs, not this organism's own genes.

1. Protein-N(pai)-phosphohistidine:sugar N(pai)-phosphotransferase, EC 2.7.1.69
   beta-Lactose + Protein N-pros-phosphohistidine <=> Lactose-6-phosphate + Protein histidine  (cytosol)
   Genes: eat:EAT1b_1052 or sri:SELR_04240 or str:Sterm_1616 or efc:EFAU004_00041 or erm:EYR00_14535 or csb:CLSA_c41100 or seri:SERIO_v1c00550 or eat:EAT1b_1051 or lfm:LF20184_07460 or tkr:C7K43_08975 or shu:SHYC_03365 or lga:LGAS_0343 or ecas:ECBG_02568 or bql:LL3_01303

2. Lactose 6-phosphate 6-phosphogalactohydrolase, EC 3.2.1.85
   H2O + Lactose-6-phosphate <=> 6-Phospho-D-galactose + beta-D-Glucose  (cytosol)
   Genes: caer:CSV91_06200

3. Protein-N(pai)-phosphohistidine:N-Acetyl-D-galactosamine N(pai)-phosphotransferase, EC 2.7.1.69
   N-Acetyl-beta-D-galactosamine + Protein N-pros-phosphohistidine <=> N-Acetyl-D-galactosamine 6-phosphate + Protein histidine  (cytosol)
   Genes: erd:G7062_02805 or cia:BEN51_01860 or euc:EC1_17890 or ciu:G4D55_18250 or erh:ERH_0282 or erd:G7062_02800 or aarg:Aargi30884_14270 or erh:ERH_1221

4. Protein-N(Pai)-Phosphohistidine:D-Galactosamine N(Pai)-Phosphotransferase, EC 2.7.1.69
   D-Chondrosamine + Protein N-pros-phosphohistidine <=> D-Galactosamine 6-phosphate + Protein histidine  (cytosol)
   Genes: euc:EC1_17890 or ciu:G4D55_18250 or ppe:PEPE_0171

5. Protein-N(pai)-phosphohistidine:sugar N(pai)-phosphotransferase, EC 2.7.1.69
   Dulcose + Protein N-pros-phosphohistidine <=> Galactitol 1-phosphate + Protein histidine  (cytosol)
   Genes: erh:ERH_0134 or fro:AALO17_16120 or fro:AALO17_16140

6. CTP:D-Tagatose 6-phosphate 1-phosphotransferase, EC 2.7.1.11
   D-Tagatose 6-phosphate + CTP <=> CDP + D-Tagatose 1,6-biphosphate + H+  (cytosol)
   Genes: fro:AALO17_07520

7. ITP:D-Tagatose 6-phosphate 1-phosphotransferase, EC 2.7.1.11
   ITP + D-Tagatose 6-phosphate <=> IDP + H+ + D-Tagatose 1,6-biphosphate  (cytosol)
   Genes: fro:AALO17_07520

8. UTP:D-Tagatose 6-phosphate 1-phosphotransferase, EC 2.7.1.11
   UTP + D-Tagatose 6-phosphate <=> UDP + H+ + D-Tagatose 1,6-biphosphate  (cytosol)
   Genes: fro:AALO17_07520

9. ATP:D-tagatose-6-phosphate 1-phosphotransferase, EC 2.7.1.11, 2.7.1.144, 2.7.1.56
   ATP + D-Tagatose 6-phosphate <=> ADP + H+ + D-Tagatose 1,6-biphosphate  (cytosol)
   Genes: fro:AALO17_07520

10. D-Tagatose 1,6-Bisphosphate D-Glyceraldehyde-3-Phosphate-Lyase (Glycerone-Phosphate-Forming), EC 4.1.2.40
   D-Tagatose 1,6-biphosphate <=> Glycerone-phosphate + Glyceraldehyde3-phosphate  (cytosol)
   Genes: aarg:Aargi30884_29550

11. Lactose galactohydrolase, EC 3.2.1.108
   H2O + beta-Lactose <=> beta D-Galactose + ALPHA-D-GLUCOSE  (cytosol)
   Genes: ceu:A7L45_09335

12. 4-epimerase, EC 5.1.3.2
   UDP-glucose <=> UDP-galactose  (cytosol)
   Genes: erm:EYR00_12315 or ccel:CCDG5_0445

13. UDPglucose:alpha-D-galactose-1-phosphate uridylyltransferase, EC 2.7.7.12
   UDP-glucose + D-Galactose 1-phosphate <=> UDP-galactose + Glucose-1-phosphate  (cytosol)
   Genes: ebm:SG0102_29110

14. ATP:D-galactose 1-phosphotransferase, EC 2.7.1.6
   ATP + Galactose <=> ADP + H+ + D-Galactose 1-phosphate  (cytosol)
   Genes: erm:EYR00_05090

Genes: eat:EAT1b_1052, sri:SELR_04240, str:Sterm_1616, efc:EFAU004_00041, erm:EYR00_14535, csb:CLSA_c41100, seri:SERIO_v1c00550, eat:EAT1b_1051, lfm:LF20184_07460, tkr:C7K43_08975, shu:SHYC_03365, lga:LGAS_0343, ecas:ECBG_02568, bql:LL3_01303, fro:AALO17_07520, erd:G7062_02805, cia:BEN51_01860, euc:EC1_17890, ciu:G4D55_18250, erh:ERH_0282, erd:G7062_02800, aarg:Aargi30884_14270, erh:ERH_1221, ppe:PEPE_0171, ceu:A7L45_09335, ebm:SG0102_29110, erh:ERH_0134, fro:AALO17_16120, fro:AALO17_16140, aarg:Aargi30884_29550, erm:EYR00_12315, ccel:CCDG5_0445, caer:CSV91_06200, erm:EYR00_05090

Subsystem: Galactose metabolism